Organism: Sediminicurvatus halobius. Proteins placed by automatic annotation (unreviewed entries).

Sub-pathway: (S)-dihydroorotate from bicarbonate
Step 1 of 3: carbamoyl-phosphate synthase (glutamine-hydrolyzing) (EC 6.3.5.5); glutaminase (EC 3.5.1.2). Genes: carA (DEM34_06105, A0A2U2N4Q9)
  hydrogencarbonate + L-glutamine + 2 ATP + H2O = carbamoyl phosphate + L-glutamate + 2 ADP + phosphate + 2 H(+) [RHEA:18633]
  L-glutamine + H2O = L-glutamate + NH4(+) [RHEA:15889]
Step 1 of 3: carbamoyl-phosphate synthase (glutamine-hydrolyzing) (EC 6.3.5.5); carbamoyl-phosphate synthase (ammonia) (EC 6.3.4.16). Genes: carB (DEM34_06110, A0A2U2N4R5)
  hydrogencarbonate + L-glutamine + 2 ATP + H2O = carbamoyl phosphate + L-glutamate + 2 ADP + phosphate + 2 H(+) [RHEA:18633]
  hydrogencarbonate + NH4(+) + 2 ATP = carbamoyl phosphate + 2 ADP + phosphate + 2 H(+) [RHEA:18029]
Step 2 of 3: aspartate carbamoyltransferase (EC 2.1.3.2). Genes: pyrB (DEM34_14065, A0A2U2MYW0)
  carbamoyl phosphate + L-aspartate = N-carbamoyl-L-aspartate + phosphate + H(+) [RHEA:20013]
Step 3 of 3: dihydroorotase (EC 3.5.2.3). Genes: pyrC (DEM34_15845, A0A2U2MXJ8)
  (S)-dihydroorotate + H2O = N-carbamoyl-L-aspartate + H(+) [RHEA:24296]

Sub-pathway: orotate from (S)-dihydroorotate (quinone route)
Step 1 of 1: dihydroorotate dehydrogenase (quinone) (EC 1.3.5.2). Genes: pyrD (DEM34_07070, A0A2U2N4P4)
  (S)-dihydroorotate + a quinone = orotate + a quinol [RHEA:30187]

Sub-pathway: UMP from orotate
Step 1 of 2: orotate phosphoribosyltransferase (EC 2.4.2.10). Genes: pyrE (DEM34_09695, A0A2U2N266)
  orotidine 5'-phosphate + diphosphate = orotate + 5-phospho-alpha-D-ribose 1-diphosphate [RHEA:10380]
Step 2 of 2: orotidine-5'-phosphate decarboxylase (EC 4.1.1.23). Genes: pyrF (DEM34_07825, A0A2U2N3B7)
  orotidine 5'-phosphate + H(+) = UMP + CO2 [RHEA:11596]

Pathway: UMP biosynthesis via de novo pathway (pyrimidine metabolism) in Sediminicurvatus halobius.
